Pathway: Glutathione metabolism - Tarenaya hassleriana (spider flower)
KEGG pathway thj00480
Organism: Tarenaya hassleriana (spider flower) (Eukaryotes > Plants > Eudicots > Caper family)
Derived from the reference map by orthology, which does not show that the pathway is active here.
Class: Metabolism > Metabolism of other amino acids

[Glutathione biosynthesis, glutamate => glutathione (module M00118, complete in this genome)]
Step 1: L-Glutamate => gamma-L-Glutamyl-L-cysteine. ATP + L-Glutamate + L-Cysteine <=> ADP + Orthophosphate + gamma-L-Glutamyl-L-cysteine (R00894, EC 6.3.2.2). Catalysed by glutamate---cysteine ligase: 104806388, 104814473.
Step 2: gamma-L-Glutamyl-L-cysteine => Glutathione. ATP + gamma-L-Glutamyl-L-cysteine + Glycine <=> ADP + Orthophosphate + Glutathione (R00497, EC 6.3.2.3). Catalysed by glutathione synthase: 104821704.

[Further reactions]
gamma-L-Glutamyl-L-cysteine => L-Cysteine + 5-Oxoproline. gamma-L-Glutamyl-L-cysteine <=> 5-Oxoproline + L-Cysteine (R02743, EC 4.3.2.9). Catalysed by gamma-glutamylcyclotransferase, plant: 104811222, 104819923, 104813146.
5-Oxoproline => L-Glutamate. ATP + 5-Oxoproline + 2 H2O <=> ADP + Orthophosphate + L-Glutamate (R00251, EC 3.5.2.9). Catalysed by 5-oxoprolinase (ATP-hydrolysing): 104823845.
NADPH + Glutathione disulfide => NADP+ + Glutathione. 2 Glutathione + NADP+ <=> Glutathione disulfide + NADPH + H+ (R00115, EC 1.8.1.7). Catalysed by glutathione reductase (NADPH): 104808719, 104824173.
Glutathione => Glutathione disulfide. Hydrogen peroxide + 2 Glutathione <=> Glutathione disulfide + 2 H2O (R00274, EC 1.11.1.9). Catalysed by glutathione peroxidase: 104803619, 104803642, 104802226, 104809390, 104806387, 104800901, 104814454, 104823053.
Glutathione => Cys-Gly + L-Glutamate. Glutathione + H2O <=> Cys-Gly + L-Glutamate (R00494, EC 3.4.19.13). Catalysed by gamma-glutamyltranspeptidase / glutathione hydrolase / leukotriene-C4 hydrolase: 104807716, 104814583.
Cys-Gly => Glycine + L-Cysteine. Cys-Gly + H2O <=> L-Cysteine + Glycine (R00899, EC 3.4.11.1, 3.4.11.2). Catalysed by leucyl aminopeptidase: 104803904, 104803561; aminopeptidase N: 104809378, 104817937, 104815066.
Glutathione <=> Glutathione disulfide. Dehydroascorbate + 2 Glutathione <=> Glutathione disulfide + Ascorbate (R01108, EC 1.8.5.1). Catalysed by glutathione dehydrogenase/transferase: 104827191, 104827305.
Glutathione + L-Amino acid => (5-L-Glutamyl)-L-amino acid + Cys-Gly. Glutathione + L-Amino acid <=> Cys-Gly + (5-L-Glutamyl)-L-amino acid (R01262, EC 2.3.2.2). Catalysed by gamma-glutamyltranspeptidase / glutathione hydrolase / leukotriene-C4 hydrolase: 104807716, 104814583.
(5-L-Glutamyl)-L-amino acid <=> 5-Oxoproline + L-Amino acid (R03749, EC 4.3.2.9). Catalysed by gamma-glutamylcyclotransferase, plant: 104811222, 104819923, 104813146.
RX + Glutathione => R-S-Glutathione. RX + Glutathione <=> Halide + R-S-Glutathione (R03522, EC 2.5.1.18). Catalysed by glutathione S-transferase: 104800703, 104800705, 104800707, 104800708, 104810961, 104808076, 104810407, 104804566, 104807146, 104800792, 104801261, 104801262, 104801263, 104809212, 104809990, 104800004, 104798837, 104805662, 104815796, 104815933, 104819769, 104819778, 104822937, 104822938, 104822939, 104822940, 104822941, 104817504, 104817505, 104820867, 104820869, 104815837, 104816309, 104816310, 104816738, 104816739, 104826241, 104823580, 104822084, 104822085, 104822087, 104822088, 104812286; glutathione dehydrogenase/transferase: 104827191, 104827305.
R-S-Glutathione => R-S-Cysteinylglycine + L-Glutamate. R-S-Glutathione + H2O <=> R-S-Cysteinylglycine + L-Glutamate (R03916, EC 2.3.2.2). Catalysed by gamma-glutamyltranspeptidase / glutathione hydrolase / leukotriene-C4 hydrolase: 104807716, 104814583.
R-S-Cysteinylglycine => S-Substituted L-cysteine + Glycine. R-S-Cysteinylglycine + H2O <=> S-Substituted L-cysteine + Glycine (R04951, EC 3.4.11.1, 3.4.11.2). Catalysed by leucyl aminopeptidase: 104803904, 104803561; aminopeptidase N: 104809378, 104817937, 104815066.
Glutathione => Glutathione disulfide. 2 Glutathione + ROOH <=> Glutathione disulfide + H2O + ROH (R12578, EC 1.11.1.27). Catalysed by peroxiredoxin 6: 104821806.
Tryparedoxin => Tryparedoxin disulfide. 2'-Deoxyribonucleoside diphosphate + Tryparedoxin disulfide + H2O <=> Ribonucleoside diphosphate + Tryparedoxin (R08363, EC 1.17.4.1). Catalysed by ribonucleoside-diphosphate reductase subunit M1: 104807732, 104824831; ribonucleoside-diphosphate reductase subunit M2: 104805326, 104822508, 104823984.
Trypanothione => Trypanothione disulfide. 2'-Deoxyribonucleoside diphosphate + Trypanothione disulfide + H2O <=> Ribonucleoside diphosphate + Trypanothione (R08364, EC 1.17.4.1). Catalysed by ribonucleoside-diphosphate reductase subunit M1: 104807732, 104824831; ribonucleoside-diphosphate reductase subunit M2: 104805326, 104822508, 104823984.
NADP+ => NADPH. Isocitrate + NADP+ <=> 2-Oxoglutarate + CO2 + NADPH + H+ (R00267, EC 1.1.1.42). Catalysed by isocitrate dehydrogenase: 104805654, 104822121, 104823828, 104822397.
NADP+ => NADPH. 6-Phospho-D-gluconate + NADP+ <=> D-Ribulose 5-phosphate + CO2 + NADPH + H+ (R01528, EC 1.1.1.44). Catalysed by 6-phosphogluconate dehydrogenase: 104827148, 104809348, 104820969, 104817722.
NADP+ => NADPH. beta-D-Glucose 6-phosphate + NADP+ <=> D-Glucono-1,5-lactone 6-phosphate + NADPH + H+ (R02736, EC 1.1.1.363, 1.1.1.49). Catalysed by glucose-6-phosphate 1-dehydrogenase: 104805343, 104810210, 104816851, 104826627, 104823966, 104807406, 104825343.
Ascorbate => Dehydroascorbate. Ascorbate + Hydrogen peroxide <=> Dehydroascorbate + 2 H2O (R00644, EC 1.11.1.11). Catalysed by L-ascorbate peroxidase: 104803658, 104804273, 104804329, 104800618, 104815756, 104813151, 104813669, 104826354, 104816316.
Putrescine => Spermidine. S-Adenosylmethioninamine + Putrescine <=> 5'-Methylthioadenosine + Spermidine (R01920, EC 2.5.1.16). Catalysed by spermidine synthase: 104800298, 104822135, 104822962, 104811928.
Cadaverine => Aminopropylcadaverine. S-Adenosylmethioninamine + Cadaverine <=> 5'-Methylthioadenosine + Aminopropylcadaverine (R08359, EC 2.5.1.16). Catalysed by spermidine synthase: 104800298, 104822135, 104822962, 104811928.

[Modules complete in this genome]
Glutathione biosynthesis, glutamate => glutathione (M00118)
